Methyl-coenzyme M reduction in Methanotorris igneus Kol 5

Class: One-carbon metabolism. Proteins placed by automatic annotation (unreviewed entries).

Sub-pathway: methane from methyl-coenzyme M
Step 1 of 1: coenzyme-B sulfoethylthiotransferase (EC 2.8.4.1). Genes: Metig_0442 (F6BBI9), Metig_0444 (F6BBJ1), Metig_0445 (F6BBJ2), Metig_1233 (F6BE93), Metig_1236 (F6BE96), Metig_1237 (F6BE97)
  coenzyme B + methyl-coenzyme M = coenzyme M-coenzyme B heterodisulfide + methane [RHEA:12532]
